Fatty acid metabolism in Nicator chloris

Class: Lipid metabolism. Proteins placed by automatic annotation (unreviewed entries).

Member. Genes: Acot11 (NICCHL_R13527, A0A852HK75)
  butanoyl-CoA + H2O = butanoate + CoA + H(+) [RHEA:40111]
Other members. Genes: Tmem189 (NICCHL_R13036, A0A852HRK6)
